Organism: Secale cereale
Source: MapMan bin assignment (PLAZA 5.0)

Genes assigned to this bin (1):
- GWHGASIY004399

MapMan bin: Vesicle trafficking > post-Golgi trafficking > target membrane fusion > regulation > regulatory ATPase (NSF/SEC18)
Identifier: 22.3.5.2.4
Parent bin: Vesicle trafficking > post-Golgi trafficking > target membrane fusion > regulation
